Organism: Candidatus Termititenax aidoneus. Proteins placed by automatic annotation (unreviewed entries).

Sub-pathway: lipid IV(A) from (3R)-3-hydroxytetradecanoyl-[acyl-carrier-protein] and UDP-N-acetyl-alpha-D-glucosamine
Step 2 of 6: UDP-3-O-acyl-N-acetylglucosamine deacetylase (EC 3.5.1.108). Genes: lpxC (NO1_1538, A0A388TBZ6)
  a UDP-3-O-[(3R)-3-hydroxyacyl]-N-acetyl-alpha-D-glucosamine + H2O = a UDP-3-O-[(3R)-3-hydroxyacyl]-alpha-D-glucosamine + acetate [RHEA:67816]

Pathway: lipid IV(A) biosynthesis (glycolipid biosynthesis) in Candidatus Termititenax aidoneus.
